Hopanoid biosynthesis in Thalassoglobus neptunius

Class: Secondary metabolite biosynthesis. Proteins placed by automatic annotation (unreviewed entries).

Other members. Genes: shc (KOR42_08130, A0A5C5X620), sqhC (KOR42_18540, A0A5C5X741)
